Taurine and hypotaurine metabolism - Pestalotiopsis fici
KEGG pathway pfy00430
Organism: Pestalotiopsis fici (Eukaryotes > Fungi > Ascomycetes > Sordariomycetes)
The steps and any description are KEGG's general ones. This genome's genes are matched to them by orthology.
Class: Metabolism > Metabolism of other amino acids

Reactions:
Acetyl phosphate <=> Acetate. ATP + Acetate <=> ADP + Acetyl phosphate (R00315, EC 2.7.2.1). Catalysed by acetate kinase: PFICI_01531.
L-Cysteine => 3-Sulfino-L-alanine. L-Cysteine + Oxygen <=> 3-Sulfino-L-alanine (R00893, EC 1.13.11.20). Catalysed by cysteine dioxygenase: PFICI_04865, PFICI_05100.
L-Cysteate => Taurine. L-Cysteate <=> Taurine + CO2 (R01682, EC 4.1.1.15). Catalysed by glutamate decarboxylase: PFICI_00143, PFICI_09106, PFICI_12399.
L-Glutamate => 2-Oxoglutarate. L-Glutamate + NAD+ + H2O <=> 2-Oxoglutarate + Ammonia + NADH + H+ (R00243, EC 1.4.1.2). Catalysed by glutamate dehydrogenase: PFICI_05599.
Taurine => 5-L-Glutamyl-taurine. (5-L-Glutamyl)-peptide + Taurine <=> Peptide + 5-L-Glutamyl-taurine (R01687, EC 2.3.2.2). Catalysed by gamma-glutamyltranspeptidase / glutathione hydrolase: PFICI_03682, PFICI_05093, PFICI_06139, PFICI_15132.
3-Sulfino-L-alanine => Hypotaurine. 3-Sulfino-L-alanine <=> Hypotaurine + CO2 (R02466, EC 4.1.1.15). Catalysed by glutamate decarboxylase: PFICI_00143, PFICI_09106, PFICI_12399.
Hypotaurine => Taurine. Hypotaurine + NADPH + H+ + Oxygen <=> Taurine + NADP+ + H2O (R12959, EC 1.8.1.-). Catalysed by dimethylaniline monooxygenase (N-oxide forming) / hypotaurine monooxygenase: PFICI_03704, PFICI_10046, PFICI_11648, PFICI_14318.

Compounds on the reference map, across all species:
Pyruvate; Acetyl-CoA; L-Glutamate; 2-Oxoglutarate; Acetate; L-Alanine; Acetaldehyde; Sulfite; L-Cysteine; Acetyl phosphate; Taurine; L-Cysteate; Hypotaurine; Sulfoacetaldehyde; 3-Sulfino-L-alanine; Cysteamine; Taurocyamine; N-Phosphotaurocyamine; Taurocholate; 2-Hydroxyethanesulfonate; 5-L-Glutamyl-taurine; Aminoacetaldehyde; Sulfoacetate; Sulfoacetyl-CoA

Related pathways:
Cysteine and methionine metabolism; Cyanoamino acid metabolism; Glutathione metabolism; Pyruvate metabolism; Sulfur metabolism
